Organism: Planococcus versutus. Proteins placed by automatic annotation (unreviewed entries).

Sub-pathway: L-glutamate from L-proline
Step 1 of 2: proline dehydrogenase (EC 1.5.5.2). Genes: I858_000180 (A0A1B1RX33), I858_006165 (A0A1B1S0A0)
  L-proline + a quinone = (S)-1-pyrroline-5-carboxylate + a quinol + H(+) [RHEA:23784]
Step 2 of 2: L-glutamate gamma-semialdehyde dehydrogenase (EC 1.2.1.88). Genes: rocA (I858_002115, A0A1B1RY53)
  L-glutamate 5-semialdehyde + NAD(+) + H2O = L-glutamate + NADH + 2 H(+) [RHEA:30235]

Pathway: L-proline degradation into L-glutamate (amino-acid degradation) in Planococcus versutus.
